Oxidative phosphorylation - Legionella fallonii
KEGG pathway lfa00190
Organism: Legionella fallonii (Prokaryotes > Bacteria > other Gammaproteobacteria > Legionella)
Projected from a reference pathway through KEGG orthologs, so not all of it need apply to this organism.
Class: Metabolism > Energy metabolism

Reactions
Succinate + Quinone => Fumarate + Hydroquinone. Quinone + Succinate <=> Hydroquinone + Fumarate (R02164, EC 1.3.5.1). Catalysed by succinate dehydrogenase flavoprotein subunit: sdhA (LFA_0425); succinate dehydrogenase iron-sulfur subunit: sdhB (LFA_0426); succinate dehydrogenase cytochrome b subunit: sdhC (LFA_0423); succinate dehydrogenase membrane anchor subunit: sdhD (LFA_0424).
Ubiquinone + NADH + H+ => Ubiquinol + NAD+. Ubiquinone + NADH + H+ + 4 H+ <=> Ubiquinol + NAD+ + 4 H+ (R11945, EC 7.1.1.2). Catalysed by NADH-quinone oxidoreductase subunit A: nuoA (LFA_3497); NADH-quinone oxidoreductase subunit B: nuoB (LFA_3496); NADH-quinone oxidoreductase subunit C: nuoC (LFA_3495); NADH-quinone oxidoreductase subunit D: nuoD (LFA_3494); NADH-quinone oxidoreductase subunit E: LFA_3493; NADH-quinone oxidoreductase subunit F: nuoF (LFA_3492); NADH-quinone oxidoreductase subunit G: nuoG (LFA_3491); NADH-quinone oxidoreductase subunit H: nuoH (LFA_3490); NADH-quinone oxidoreductase subunit I: nuoI (LFA_3489); NADH-quinone oxidoreductase subunit J: nuoJ (LFA_3488); NADH-quinone oxidoreductase subunit K: nuoK (LFA_3487); NADH-quinone oxidoreductase subunit L: nuoL (LFA_3486); NADH-quinone oxidoreductase subunit M: nuoM (LFA_3485); NADH-quinone oxidoreductase subunit N: nuoN (LFA_3484).

Other genes on the map
petA (LFA_0358): ubiquinol-cytochrome c reductase iron-sulfur subunit [K00411; EC 7.1.1.8]
petB (LFA_0359): ubiquinol-cytochrome c reductase cytochrome b subunit [K00412]
petC (LFA_0360): ubiquinol-cytochrome c reductase cytochrome c1 subunit [K00413]
cydA (LFA_1156): cytochrome bd ubiquinol oxidase subunit I [K00425; EC 7.1.1.7]
cydA (LFA_3183): cytochrome bd ubiquinol oxidase subunit I [K00425; EC 7.1.1.7]
cydB (LFA_1157): cytochrome bd ubiquinol oxidase subunit II [K00426; EC 7.1.1.7]
qxtB (LFA_3184): cytochrome bd ubiquinol oxidase subunit II [K00426; EC 7.1.1.7]
ppk (LFA_0301): polyphosphate kinase [K00937; EC 2.7.4.1]
ppa (LFA_3473): inorganic pyrophosphatase [K01507; EC 3.6.1.1]
atpB (LFA_2385): F-type H+-transporting ATPase subunit a [K02108]
atpB (LFA_3769): F-type H+-transporting ATPase subunit a [K02108]
atpB (LFA_pA0045): F-type H+-transporting ATPase subunit a [K02108]
atpF (LFA_2383): F-type H+-transporting ATPase subunit b [K02109]
atpF (LFA_3767): F-type H+-transporting ATPase subunit b [K02109]
LFA_pA0047: F-type H+-transporting ATPase subunit b [K02109]
atpE (LFA_2384): F-type H+-transporting ATPase subunit c [K02110]
atpE (LFA_3768): F-type H+-transporting ATPase subunit c [K02110]
atpE (LFA_pA0046): F-type H+-transporting ATPase subunit c [K02110]
atpA (LFA_2382): F-type H+/Na+-transporting ATPase subunit alpha [K02111; EC 7.1.2.2, 7.2.2.1]
atpA (LFA_3765): F-type H+/Na+-transporting ATPase subunit alpha [K02111; EC 7.1.2.2, 7.2.2.1]
atpA (LFA_pA0048): F-type H+/Na+-transporting ATPase subunit alpha [K02111; EC 7.1.2.2, 7.2.2.1]
atpD (LFA_2388): F-type H+/Na+-transporting ATPase subunit beta [K02112; EC 7.1.2.2, 7.2.2.1]
atpD (LFA_3763): F-type H+/Na+-transporting ATPase subunit beta [K02112; EC 7.1.2.2, 7.2.2.1]
atpD (LFA_pA0042): F-type H+/Na+-transporting ATPase subunit beta [K02112; EC 7.1.2.2, 7.2.2.1]
atpH (LFA_3766): F-type H+-transporting ATPase subunit delta [K02113]
atpG (LFA_3764): F1 sector of membrane-bound ATP synthase, gamma subunit [K02115]
cyoE (LFA_2703): heme o synthase [K02257; EC 2.5.1.141]
ctaG (LFA_3631): cytochrome c oxidase assembly protein subunit 11 [K02258]
LFA_2704: heme a synthase [K02259; EC 1.17.99.9]
ctaD (LFA_3632): cytochrome c oxidase subunit I [K02274; EC 7.1.1.9]
coxB (LFA_3633): cytochrome c oxidase subunit II [K02275; EC 7.1.1.9]
mt-co (LFA_3630): cytochrome c oxidase subunit III [K02276; EC 7.1.1.9]
ndh (LFA_0711): NADH:quinone reductase (non-electrogenic) [K03885; EC 1.6.5.9]
ndh (LFA_2960): NADH:quinone reductase (non-electrogenic) [K03885; EC 1.6.5.9]

Modules complete in this genome
NADH:quinone oxidoreductase, prokaryotes (M00144)
Succinate dehydrogenase, prokaryotes (M00149)
Cytochrome bc1 complex respiratory unit (M00151)
Cytochrome c oxidase, prokaryotes (M00155)
F-type ATPase, prokaryotes and chloroplasts (M00157)
